Organism: Sclerotinia trifoliorum. Proteins placed by automatic annotation (unreviewed entries).

Sub-pathway: N-acetyl-alpha-D-glucosamine 1-phosphate from alpha-D-glucosamine 6-phosphate (route I)
Step 1 of 2: glucosamine-phosphate N-acetyltransferase (EC 2.3.1.4). Genes: SCLTRI_LOCUS5454 (A0A8H2VWZ7), SCLTRI_LOCUS3283 (A0A8H2ZMK8)
  D-glucosamine 6-phosphate + acetyl-CoA = N-acetyl-D-glucosamine 6-phosphate + CoA + H(+) [RHEA:10292]
Step 2 of 2: phosphoacetylglucosamine mutase (EC 5.4.2.3). Genes: SCLTRI_LOCUS3109 (A0A8H2VSA9)
  N-acetyl-alpha-D-glucosamine 1-phosphate = N-acetyl-D-glucosamine 6-phosphate [RHEA:23804]

Sub-pathway: alpha-D-glucosamine 6-phosphate from D-fructose 6-phosphate
Step 1 of 1: glutamine--fructose-6-phosphate transaminase (isomerizing) (EC 2.6.1.16). Genes: SCLTRI_LOCUS7683 (A0A8H2W1D6)
  D-fructose 6-phosphate + L-glutamine = D-glucosamine 6-phosphate + L-glutamate [RHEA:13237]

Not placed at a step:
Other members. Genes: SCLTRI_LOCUS7072 (A0A8H2ZSA2)

Pathway: UDP-N-acetyl-alpha-D-glucosamine biosynthesis (nucleotide-sugar biosynthesis) in Sclerotinia trifoliorum.
